Anaplerotic Reactions in Pseudonocardia dioxanivorans CB1190
Subsystem of EMBL GEMs Pseudonocardia dioxanivorans CB1190, a genome-scale metabolic model of Pseudonocardia dioxanivorans CB1190. It holds 7 reactions and 8 genes.
The model file names no subsystems; reactions are grouped by the subsystem or pathway that their identifiers have in BiGG, VMH, KEGG or MetaCyc, so a group may be only a fragment of its pathway.

1. Malate synthase (MALS), EC 2.3.3.9
   Acetyl-CoA + Glyoxylate + H2O → Coenzyme A + H+ + L-Malate  (cytosol)
   Genes: WP_013676840.1

2. Malic enzyme (NAD) (ME1), EC 1.1.1.39
   L-Malate + Nicotinamide adenine dinucleotide → CO2 + Nicotinamide adenine dinucleotide - reduced + Pyruvate  (cytosol)
   Genes: WP_013677178.1

3. Malic enzyme (NADP) (ME2), EC 1.1.1.40
   L-Malate + Nicotinamide adenine dinucleotide phosphate → CO2 + Nicotinamide adenine dinucleotide phosphate - reduced + Pyruvate  (cytosol)
   Genes: WP_013675691.1 or WP_013677178.1

4. Inorganic diphosphatase (PPA), EC 3.6.1.1
   H2O + Diphosphate → H+ + 2 Phosphate  (cytosol)
   Genes: WP_013678125.1 or WP_013678144.1 or WP_083845312.1

5. Inorganic triphosphatase (PPA2), EC 3.6.1.25
   H2O + Inorganic triphosphate → H+ + Phosphate + Diphosphate  (cytosol)
   Genes: WP_013678144.1 or WP_083845312.1

6. Phosphoenolpyruvate carboxylase (PPC), EC 4.1.1.31
   CO2 + H2O + Phosphoenolpyruvate → H+ + Oxaloacetate + Phosphate  (cytosol)
   Genes: WP_013678156.1

7. Phosphoenolpyruvate carboxykinase (PPCK), EC 4.1.1.49
   ATP + Oxaloacetate → ADP + CO2 + Phosphoenolpyruvate  (cytosol)
   Genes: WP_013678589.1